Organism: Helianthus annuus
Source: MapMan bin assignment (PLAZA 5.0)

Amylase activities (12):
HanXRQChr03g0080071, HanXRQChr14g0449961, HanXRQChr07g0191921, HanXRQChr17g0563781, HanXRQChr01g0022561, HanXRQChr05g0159871, HanXRQChr04g0121071, HanXRQChr17g0535671, HanXRQChr02g0059361, HanXRQChr05g0150891, HanXRQChr05g0150881, HanXRQChr08g0215691

Activities (2):
HanXRQChr14g0455751, HanXRQChr09g0248901

Plastidial glucanotransferase (1):
HanXRQChr15g0484401

Plastidial alpha-glucan phosphorylase (2):
HanXRQChr17g0546671 HanXRQChr12g0362961

MapMan bin: Carbohydrate metabolism > starch metabolism > degradation > hydrolysis and phosphorolysis
Identifier: 3.2.3.3
Parent bin: Carbohydrate metabolism > starch metabolism > degradation
Child terms with annotated genes: Carbohydrate metabolism > starch metabolism > degradation > hydrolysis and phosphorolysis > amylase activities (12); Carbohydrate metabolism > starch metabolism > degradation > hydrolysis and phosphorolysis > starch-debranching activities (2); Carbohydrate metabolism > starch metabolism > degradation > hydrolysis and phosphorolysis > plastidial glucanotransferase (DPE1) (1); Carbohydrate metabolism > starch metabolism > degradation > hydrolysis and phosphorolysis > plastidial alpha-glucan phosphorylase (2)
